A KEGG organism pathway
Organism: Cellulomonas flavigena (Prokaryotes > Bacteria > Actinomycetota > Cellulomonas)
Derived from the reference map by orthology, which does not show that the pathway is active here.

Reactions
  Acetyl-CoA => Malonyl-CoA. ATP + Acetyl-CoA + HCO3- <=> ADP + Orthophosphate + Malonyl-CoA (R00742, EC 6.4.1.2). Catalysed by acetyl-CoA/propionyl-CoA/long-chain acyl-CoA carboxylase, biotin carboxylase, biotin carboxyl carrier protein: Cfla_1034.
  Malonyl-CoA + Acyl-carrier protein => Malonyl-[acyl-carrier protein]. Malonyl-CoA + Acyl-carrier protein <=> CoA + Malonyl-[acyl-carrier protein] (R01626, EC 2.3.1.39). Catalysed by [acyl-carrier-protein] S-malonyltransferase: Cfla_2150.
  Long-chain trans-2-enoyl-[acyl-carrier protein] => Long-chain acyl-[acyl-carrier protein]. Long-chain acyl-[acyl-carrier protein] + NAD+ <=> Long-chain trans-2-enoyl-[acyl-carrier protein] + NADH + H+ (R13261, EC 1.3.1.118). Catalysed by meromycolic acid enoyl-[acyl-carrier protein] reductase: Cfla_0848, Cfla_1687.
  Very-long-chain trans-2-enoyl-[acyl-carrier protein] => Very-long-chain acyl-[acyl-carrier protein]. Very-long-chain acyl-[acyl-carrier protein] + NAD+ <=> Very-long-chain trans-2-enoyl-[acyl-carrier protein] + NADH + H+ (R13265, EC 1.3.1.118). Catalysed by meromycolic acid enoyl-[acyl-carrier protein] reductase: Cfla_0848, Cfla_1687.
  Ultra-long-chain mono-unsaturated trans-2-enoyl-[acyl-carrier protein] => Ultra-long-chain mono-unsaturated acyl-[acyl-carrier protein]. Ultra-long-chain mono-unsaturated acyl-[acyl-carrier protein] + NAD+ <=> Ultra-long-chain mono-unsaturated trans-2-enoyl-[acyl-carrier protein] + NADH + H+ (R13269, EC 1.3.1.118). Catalysed by meromycolic acid enoyl-[acyl-carrier protein] reductase: Cfla_0848, Cfla_1687.
  Ultra-long-chain di-unsaturated trans-2-enoyl-[acyl-carrier protein] => Ultra-long-chain di-unsaturated acyl-[acyl-carrier protein]. Ultra-long-chain di-unsaturated acyl-[acyl-carrier protein] + NAD+ <=> Ultra-long-chain di-unsaturated trans-2-enoyl-[acyl-carrier protein] + NADH + H+ (R13273, EC 1.3.1.118). Catalysed by meromycolic acid enoyl-[acyl-carrier protein] reductase: Cfla_0848, Cfla_1687.
  Very-long-chain acyl-CoA => Very-long-chain alpha-carboxyacyl-CoA. ATP + Very-long-chain acyl-CoA + HCO3- <=> ADP + Orthophosphate + Very-long-chain alpha-carboxyacyl-CoA (R13256, EC 6.4.1.-). Catalysed by acetyl-CoA/propionyl-CoA/long-chain acyl-CoA carboxylase, biotin carboxylase, biotin carboxyl carrier protein: Cfla_1034; propionyl-CoA/long-chain acyl-CoA carboxylase carboxyl transferase subunit: Cfla_1041.
  Apo-[acyl-carrier protein] => Acyl-carrier protein. CoA + Apo-[acyl-carrier protein] <=> Adenosine 3',5'-bisphosphate + Acyl-carrier protein (R01625, EC 2.7.8.7). Catalysed by holo-[acyl-carrier protein] synthase: Cfla_2604.

The pathway described above: Mycolic acid biosynthesis - Cellulomonas flavigena
KEGG pathway cfl00074
Class: Metabolism > Lipid metabolism
